Organism: Amycolatopsis endophytica. Proteins placed by automatic annotation (unreviewed entries).

Sub-pathway: S-adenosyl-L-methionine from L-methionine
Step 1 of 1: methionine adenosyltransferase (EC 2.5.1.6). Genes: metK (HNR02_004432, A0A853B7N7)
  L-methionine + ATP + H2O = S-adenosyl-L-methionine + phosphate + diphosphate [RHEA:21080]

Pathway: S-adenosyl-L-methionine biosynthesis (amino-acid biosynthesis) in Amycolatopsis endophytica.
